LPS lipid A biosynthesis in Virgibacillus pantothenticus

Class: Bacterial outer membrane biogenesis. Proteins placed by automatic annotation (unreviewed entries).

Member: glucosamine-1-phosphate N-acetyltransferase (EC 2.3.1.157); UDP-N-acetylglucosamine diphosphorylase (EC 2.7.7.23). Genes: glmU (AFK71_05120, A0A0L0QR68)
  alpha-D-glucosamine 1-phosphate + acetyl-CoA = N-acetyl-alpha-D-glucosamine 1-phosphate + CoA + H(+) [RHEA:13725]
  N-acetyl-alpha-D-glucosamine 1-phosphate + UTP + H(+) = UDP-N-acetyl-alpha-D-glucosamine + diphosphate [RHEA:13509]
